Purine nucleoside salvage in Hominimerdicola alba SY3

Class: Purine metabolism. Proteins placed by automatic annotation (unreviewed entries).

Member: purine-nucleoside phosphorylase (EC 2.4.2.1). Genes: RASY3_03400 (A0A011WUR9)
  a purine 2'-deoxy-D-ribonucleoside + phosphate = a purine nucleobase + 2-deoxy-alpha-D-ribose 1-phosphate [RHEA:36431]
